Organism: Salegentibacter holothuriorum. Proteins placed by automatic annotation (unreviewed entries).

Sub-pathway: 2-oxobutanoate from L-threonine
Step 1 of 1: threonine ammonia-lyase (EC 4.3.1.19). Genes: ilvA (SAMN05660776_0850, A0A1T5ATN5)
  L-threonine = 2-oxobutanoate + NH4(+) [RHEA:22108]

Sub-pathway: L-isoleucine from 2-oxobutanoate
Step 1 of 4: acetolactate synthase (EC 2.2.1.6). Genes: SAMN05660776_0853 (A0A1T5ATI5), SAMN05660776_0852 (A0A1T5AUF4)
  2 pyruvate + H(+) = (2S)-2-acetolactate + CO2 [RHEA:25249]
Step 2 of 4: ketol-acid reductoisomerase (NADP(+)) (EC 1.1.1.86); ketol-acid reductoisomerase [NAD(P)(+)] (EC 1.1.1.383). Genes: ilvC (SAMN05660776_0851, A0A1T5ATP5)
  (2R)-2,3-dihydroxy-3-methylbutanoate + NADP(+) = (2S)-2-acetolactate + NADPH + H(+) [RHEA:22068]
  (2R,3R)-2,3-dihydroxy-3-methylpentanoate + NADP(+) = (S)-2-ethyl-2-hydroxy-3-oxobutanoate + NADPH + H(+) [RHEA:13493]
Step 3 of 4: dihydroxy-acid dehydratase (EC 4.2.1.9). Genes: ilvD (SAMN05660776_0854, A0A1T5ATX3)
  (2R,3R)-2,3-dihydroxy-3-methylpentanoate = (S)-3-methyl-2-oxopentanoate + H2O [RHEA:27694]
  (2R)-2,3-dihydroxy-3-methylbutanoate = 3-methyl-2-oxobutanoate + H2O [RHEA:24809]

Pathway: L-isoleucine biosynthesis (amino-acid biosynthesis) in Salegentibacter holothuriorum.
